# Chronic Periodontitis

Organism: Mus musculus
Source: Rat Genome Database disease ontology annotations
Evidence codes: ISO sequence orthology

Chronic inflammation and loss of PERIODONTIUM that is associated with the amount of DENTAL PLAQUE or DENTAL CALCULUS present. Chronic periodontitis occurs mostly in adults and was called adult periodontitis, but this disease can appear in young people.

Genes annotated directly (30):
- Tlr3 (toll-like receptor 3): severity, ISO PMID:21848608
- Tlr2 (toll-like receptor 2): severity, ISO PMID:21848608
- Gstm1 (glutathione S-transferase, mu 1): ISO PMID:17524385
- Rac2 (Rac family small GTPase 2): ISO PMID:21382035
- Cxcl12 (C-X-C motif chemokine ligand 12): ISO from CTD PMID:20731768; ISO PMID:21382035
- Brinp3 (bone morphogenetic protein/retinoic acid inducible neural specific 3): susceptibility, ISO PMID:25887438
- Ccl7 (C-C motif chemokine ligand 7): disease progression, ISO PMID:20151806
- Mir155 (microRNA 155): treatment, ISO PMID:29517812
- Nes (nestin): ISO PMID:21382035
- Ccl2 (C-C motif chemokine ligand 2): ISO PMID:20059422
- Mmp9 (matrix metallopeptidase 9): treatment, ISO PMID:24820783
- Il10 (interleukin 10): ISO PMID:31055876
- Il33 (interleukin 33): ISO PMID:25808546
- Esr1 (estrogen receptor 1 (alpha)): ISO PMID:15324358
- Mmp1b (matrix metallopeptidase 1b (interstitial collagenase)): ISO PMID:22401717 | severity, ISO PMID:12622858
- Cxcr4 (C-X-C motif chemokine receptor 4): ISO PMID:21382035
- Mmp2 (matrix metallopeptidase 2): ISO PMID:21382035 | treatment, ISO PMID:24820783
- Itgb2 (integrin beta 2): ISO PMID:21382035
- Mmp1a (matrix metallopeptidase 1a (interstitial collagenase)): ISO PMID:22401717 | severity, ISO PMID:12622858
- Tnfsf11 (tumor necrosis factor (ligand) superfamily, member 11): ISO from CTD PMID:20731768
- Dsg1a (desmoglein 1 alpha): ISO PMID:21382035
- Kcnk1 (potassium channel, subfamily K, member 1): ISO PMID:25056994
- Vdr (vitamin D (1,25-dihydroxyvitamin D3) receptor): susceptibility, ISO PMID:14572874
- Il1rl1 (interleukin 1 receptor-like 1): ISO PMID:25808546
- Tlr4 (toll-like receptor 4): severity, ISO PMID:21848608
- Ccr2 (C-C motif chemokine receptor 2): ISO PMID:20059422
- Tlr9 (toll-like receptor 9): severity, ISO PMID:21848608
- Ripk3 (receptor-interacting serine-threonine kinase 3): ISO PMID:30814594
- Dsc1 (desmocollin 1): ISO PMID:21382035
- Dab2ip (disabled 2 interacting protein): ISO PMID:25056994

Shown not to apply (3):
- Mmp1b : no association, ISO PMID:15312099
- Mmp1a : no association, ISO PMID:15312099
- Esr1 : no association, ISO PMID:15324358

Identifier: DOID:9001004
Synonyms: adult periodontitides; adult periodontitis; chronic periodontitides
Parent terms: is a periodontitis
